Phytoene biosynthesis in Haloechinothrix alba

Class: Carotenoid biosynthesis. Proteins placed by automatic annotation (unreviewed entries).

Other members. Genes: SAMN06265360_10931 (A0A238X3H1)
